Organism: Brettanomyces bruxellensis. Proteins placed by automatic annotation (unreviewed entries).

Sub-pathway: nicotinate D-ribonucleotide from nicotinate
Step 1 of 1: nicotinate phosphoribosyltransferase (EC 6.3.4.21). Genes: NPT1 (DEBR0S2_19416G, A0A7D9H434)
  5-phospho-alpha-D-ribose 1-diphosphate + nicotinate + ATP + H2O = nicotinate beta-D-ribonucleotide + ADP + phosphate + diphosphate [RHEA:36163]

Sub-pathway: quinolinate from L-kynurenine
Step 1 of 3: kynurenine 3-monooxygenase (EC 1.14.13.9). Genes: BNA4 (DEBR0S2_17502G, A0A7D9GZI2)
  L-kynurenine + NADPH + O2 + H(+) = 3-hydroxy-L-kynurenine + NADP(+) + H2O [RHEA:20545]
Step 3 of 3: 3-hydroxyanthranilate 3,4-dioxygenase (EC 1.13.11.6). Genes: BNA1 (DEBR0S1_33848G, A0A7D9H0Z2)
  3-hydroxyanthranilate + O2 = (2Z,4Z)-2-amino-3-carboxymuconate 6-semialdehyde [RHEA:17953]

Sub-pathway: nicotinate D-ribonucleotide from quinolinate
Step 1 of 1: nicotinate-nucleotide diphosphorylase (carboxylating) (EC 2.4.2.19). Genes: BNA6 (DEBR0S1_06458G, A0A7D9GXC4)
  nicotinate beta-D-ribonucleotide + CO2 + diphosphate = quinolinate + 5-phospho-alpha-D-ribose 1-diphosphate + 2 H(+) [RHEA:12733]

Sub-pathway: deamido-NAD(+) from nicotinate D-ribonucleotide
Step 1 of 1: nicotinate-nucleotide adenylyltransferase (EC 2.7.7.18); nicotinamide-nucleotide adenylyltransferase (EC 2.7.7.1). Genes: NMA1 (DEBR0S8_01002G, A0A7D9H2T9)
  nicotinate beta-D-ribonucleotide + ATP + H(+) = deamido-NAD(+) + diphosphate [RHEA:22860]
  beta-nicotinamide D-ribonucleotide + ATP + H(+) = diphosphate + NAD(+) [RHEA:21360]

Sub-pathway: NAD(+) from deamido-NAD(+) (L-Gln route)
Step 1 of 1: NAD(+) synthase (glutamine-hydrolyzing) (EC 6.3.5.1). Genes: QNS1 (DEBR0S4_11430G, A0A3F2Y5G7)
  deamido-NAD(+) + L-glutamine + ATP + H2O = L-glutamate + AMP + diphosphate + NAD(+) + H(+) [RHEA:24384]

Pathway: NAD(+) biosynthesis (cofactor biosynthesis) in Brettanomyces bruxellensis.
